Protein biosynthesis > ribosome biogenesis > large ribosomal subunit (LSU) > LSU processome > pre-60S ribosomal subunit nuclear assembly
Asparagus officinalis, MapMan bin assignment (PLAZA 5.0)

Identifier: 17.1.2.2.1
Parent bin: Protein biosynthesis > ribosome biogenesis > large ribosomal subunit (LSU) > LSU processome
Child terms with annotated genes: Protein biosynthesis > ribosome biogenesis > large ribosomal subunit (LSU) > LSU processome > pre-60S ribosomal subunit nuclear assembly > assembly factor (SSF1) (1); Protein biosynthesis > ribosome biogenesis > large ribosomal subunit (LSU) > LSU processome > pre-60S ribosomal subunit nuclear assembly > PES-BOP1-WDR12 (PeBoW) complex (6); Protein biosynthesis > ribosome biogenesis > large ribosomal subunit (LSU) > LSU processome > pre-60S ribosomal subunit nuclear assembly > ARPF2-ARRS1 assembly complex (2); Protein biosynthesis > ribosome biogenesis > large ribosomal subunit (LSU) > LSU processome > pre-60S ribosomal subunit nuclear assembly > assembly factor (NLE) (2); Protein biosynthesis > ribosome biogenesis > large ribosomal subunit (LSU) > LSU processome > pre-60S ribosomal subunit nuclear assembly > assembly factor (RID3) (3); Protein biosynthesis > ribosome biogenesis > large ribosomal subunit (LSU) > LSU processome > pre-60S ribosomal subunit nuclear assembly > regulatory GTPase (NOG1) (1); Protein biosynthesis > ribosome biogenesis > large ribosomal subunit (LSU) > LSU processome > pre-60S ribosomal subunit nuclear assembly > regulatory GTPase (NUG2) (2); Protein biosynthesis > ribosome biogenesis > large ribosomal subunit (LSU) > LSU processome > pre-60S ribosomal subunit nuclear assembly > assembly factor (NOP4) (2); Protein biosynthesis > ribosome biogenesis > large ribosomal subunit (LSU) > LSU processome > pre-60S ribosomal subunit nuclear assembly > assembly factor (NSA1) (1); Protein biosynthesis > ribosome biogenesis > large ribosomal subunit (LSU) > LSU processome > pre-60S ribosomal subunit nuclear assembly > assembly factor (RPF1) (1); Protein biosynthesis > ribosome biogenesis > large ribosomal subunit (LSU) > LSU processome > pre-60S ribosomal subunit nuclear assembly > assembly factor (EBP2) (4); Protein biosynthesis > ribosome biogenesis > large ribosomal subunit (LSU) > LSU processome > pre-60S ribosomal subunit nuclear assembly > assembly factor (NOP16) (1); Protein biosynthesis > ribosome biogenesis > large ribosomal subunit (LSU) > LSU processome > pre-60S ribosomal subunit nuclear assembly > assembly factor (NOP15) (1); Protein biosynthesis > ribosome biogenesis > large ribosomal subunit (LSU) > LSU processome > pre-60S ribosomal subunit nuclear assembly > assembly factor (SMO4) (1); Protein biosynthesis > ribosome biogenesis > large ribosomal subunit (LSU) > LSU processome > pre-60S ribosomal subunit nuclear assembly > regulatory GTPase (NUG1/NSN1) (1)

Protein biosynthesis > ribosome biogenesis > large ribosomal subunit (LSU) > LSU processome > pre-60S ribosomal subunit nuclear assembly > assembly factor (SSF1) (1):
evm.TU.AsparagusV1_09.850.V1.1

Protein biosynthesis > ribosome biogenesis > large ribosomal subunit (LSU) > LSU processome > pre-60S ribosomal subunit nuclear assembly > PES-BOP1-WDR12 (PeBoW) complex (6):
evm.TU.AsparagusV1_01.370.V1.1, evm.TU.AsparagusV1_03.2073.V1.1, evm.TU.AsparagusV1_03.2076.V1.1, evm.TU.AsparagusV1_03.229.V1.1, evm.TU.AsparagusV1_10.1955.V1.1, evm.TU.AsparagusV1_10.1956.V1.1

Protein biosynthesis > ribosome biogenesis > large ribosomal subunit (LSU) > LSU processome > pre-60S ribosomal subunit nuclear assembly > ARPF2-ARRS1 assembly complex (2):
- evm.TU.AsparagusV1_01.1670.V1.1
- evm.TU.AsparagusV1_03.2262.V1.1

Protein biosynthesis > ribosome biogenesis > large ribosomal subunit (LSU) > LSU processome > pre-60S ribosomal subunit nuclear assembly > assembly factor (NLE) (2):
- evm.TU.AsparagusV1_05.975.V1.1
- evm.TU.AsparagusV1_01.2041.V1.1

Protein biosynthesis > ribosome biogenesis > large ribosomal subunit (LSU) > LSU processome > pre-60S ribosomal subunit nuclear assembly > assembly factor (RID3) (3):
evm.TU.AsparagusV1_02.1013.V1.1 evm.TU.AsparagusV1_05.3476.V1.1 evm.TU.AsparagusV1_05.2221.V1.1

Protein biosynthesis > ribosome biogenesis > large ribosomal subunit (LSU) > LSU processome > pre-60S ribosomal subunit nuclear assembly > regulatory GTPase (NOG1) (1):
evm.TU.AsparagusV1_04.203.V1.1

Protein biosynthesis > ribosome biogenesis > large ribosomal subunit (LSU) > LSU processome > pre-60S ribosomal subunit nuclear assembly > regulatory GTPase (NUG2) (2):
- evm.TU.AsparagusV1_01.919.V1.1
- evm.TU.AsparagusV1_07.2090.V1.1

Protein biosynthesis > ribosome biogenesis > large ribosomal subunit (LSU) > LSU processome > pre-60S ribosomal subunit nuclear assembly > assembly factor (NOP4) (2):
evm.TU.AsparagusV1_01.283.V1.1 evm.TU.AsparagusV1_02.2236.V1.1

Protein biosynthesis > ribosome biogenesis > large ribosomal subunit (LSU) > LSU processome > pre-60S ribosomal subunit nuclear assembly > assembly factor (NSA1) (1):
evm.TU.AsparagusV1_02.1000.V1.1

Protein biosynthesis > ribosome biogenesis > large ribosomal subunit (LSU) > LSU processome > pre-60S ribosomal subunit nuclear assembly > assembly factor (RPF1) (1):
evm.TU.AsparagusV1_02.1903.V1.1

Protein biosynthesis > ribosome biogenesis > large ribosomal subunit (LSU) > LSU processome > pre-60S ribosomal subunit nuclear assembly > assembly factor (EBP2) (4):
- evm.TU.AsparagusV1_01.2187.V1.1
- evm.TU.AsparagusV1_02.120.V1.1
- evm.TU.AsparagusV1_03.1750.V1.1
- evm.TU.AsparagusV1_04.2634.V1.1

Protein biosynthesis > ribosome biogenesis > large ribosomal subunit (LSU) > LSU processome > pre-60S ribosomal subunit nuclear assembly > assembly factor (NOP16) (1):
- evm.TU.AsparagusV1_07.975.V1.1

Protein biosynthesis > ribosome biogenesis > large ribosomal subunit (LSU) > LSU processome > pre-60S ribosomal subunit nuclear assembly > assembly factor (NOP15) (1):
evm.TU.AsparagusV1_07.827.V1.1

Protein biosynthesis > ribosome biogenesis > large ribosomal subunit (LSU) > LSU processome > pre-60S ribosomal subunit nuclear assembly > assembly factor (SMO4) (1):
- evm.TU.AsparagusV1_02.2024.V1.1

Protein biosynthesis > ribosome biogenesis > large ribosomal subunit (LSU) > LSU processome > pre-60S ribosomal subunit nuclear assembly > regulatory GTPase (NUG1/NSN1) (1):
evm.TU.AsparagusV1_04.135.V1.1
